MapMan bin: External stimuli response > pathogen > defense mechanisms > systemic acquired resistance (SAR) > regulatory protein (NPR1)
Species: Spirodela polyrhiza
Database: MapMan bin assignment (PLAZA 5.0)
Identifier: 26.9.3.1.1
Parent bin: External stimuli response > pathogen > defense mechanisms > systemic acquired resistance (SAR)

Genes assigned to this bin (1):
- Spipo5G0007500
